1,4-dihydroxy-2-naphthoate biosynthesis in Flavivirga rizhaonensis

Class: Quinol/quinone metabolism. Proteins placed by automatic annotation (unreviewed entries).

Sub-pathway: 1,4-dihydroxy-2-naphthoate from chorismate
Step 2 of 7: 2-succinyl-5-enolpyruvyl-6-hydroxy-3-cyclohexene-1-carboxylic-acid synthase (EC 2.2.1.9). Genes: menD (EM932_15955, A0A4S1DUZ9)
  isochorismate + 2-oxoglutarate + H(+) = 5-enolpyruvoyl-6-hydroxy-2-succinyl-cyclohex-3-ene-1-carboxylate + CO2 [RHEA:25593]
Step 6 of 7: 1,4-dihydroxy-2-naphthoyl-CoA synthase (EC 4.1.3.36). Genes: menB (EM932_04330, A0A4S1E0M9)
  2-succinylbenzoyl-CoA + H(+) = 1,4-dihydroxy-2-naphthoyl-CoA + H2O [RHEA:26562]
